# 30226.t000079 targets

Organism: Ricinus communis
Source: PlantRegMap
Method: promoter scan with the factor's binding motif, no further support

Genes with the motif in their promoter (659):
27389.t000002, 27394.t000001, 27426.t000004, 27446.t000004, 27473.t000001, 27490.t000001, 27524.t000016, 27530.t000003, 27530.t000004, 27543.t000003, 27550.t000002, 27567.t000004, 27571.t000004, 27574.t000008, 27613.t000036, 27654.t000003, 27744.t000005, 27810.t000029, 27835.t000001, 27887.t000002, 27887.t000003, 27893.t000001, 27894.t000027, 27894.t000030, 27914.t000005,
27916.t000003, 27955.t000022, 27964.t000021, 27970.t000003, 27985.t000004, 27985.t000045, 28076.t000012, 28093.t000009, 28152.t000022, 28166.t000006, 28166.t000012, 28180.t000017, 28193.t000004, 28193.t000011, 28196.t000010, 28202.t000006, 28205.t000002, 28226.t000015, 28226.t000016, 28226.t000017, 28226.t000024, 28226.t000025, 28320.t000059, 28324.t000001, 28330.t000001,
28333.t000015, 28348.t000001, 28492.t000013, 28543.t000007, 28543.t000017, 28580.t000003, 28582.t000007, 28592.t000018, 28606.t000004, 28633.t000002, 28644.t000011, 28694.t000010, 28725.t000017, 28726.t000003, 28738.t000005, 28747.t000001, 28748.t000005, 28823.t000001, 28827.t000008, 28842.t000022, 28842.t000023, 28842.t000026, 28842.t000034, 28854.t000002, 28875.t000001,
28880.t000001, 28883.t000001, 28883.t000013, 28962.t000003, 28973.t000001, 28976.t000006, 28993.t000001, 29004.t000004, 29005.t000002, 29070.t000009, 29158.t000005, 29168.t000008, 29212.t000011, 29216.t000011, 29330.t000003, 29333.t000010, 29333.t000045, 29333.t000053, 29412.t000002, 29439.t000002, 29439.t000008, 29496.t000002, 29576.t000006, 29589.t000011, 29589.t000072,
29599.t000005, 29599.t000007, 29600.t000015, 29601.t000015, 29612.t000005, 29625.t000031, 29629.t000026, 29629.t000079, 29630.t000035, 29633.t000004, 29634.t000073, 29634.t000089, 29635.t000004, 29637.t000010, 29640.t000010, 29646.t000006, 29646.t000036, 29647.t000030, 29647.t000061, 29647.t000069, 29647.t000086, 29647.t000108, 29648.t000029, 29648.t000069, 29648.t000070,
29648.t000083, 29651.t000007, 29654.t000003, 29661.t000051, 29666.t000060, 29671.t000002, 29673.t000030, 29673.t000031, 29677.t000002, 29680.t000088, 29680.t000092, 29681.t000026, 29681.t000063, 29684.t000019, 29686.t000014, 29686.t000015, 29692.t000025, 29693.t000031, 29693.t000070, 29693.t000083, 29693.t000086, 29693.t000110, 29701.t000022, 29703.t000016, 29703.t000027,
29703.t000079, 29706.t000010, 29706.t000034, 29706.t000039, 29706.t000062, 29709.t000039, 29719.t000020, 29726.t000098, 29726.t000103, 29726.t000137, 29726.t000154, 29726.t000168, 29726.t000185, 29728.t000038, 29728.t000052, 29729.t000015, 29729.t000118, 29729.t000120, 29729.t000126, 29729.t000127, 29736.t000064, 29736.t000103, 29737.t000050, 29737.t000055, 29738.t000023,
29738.t000024, 29738.t000044, 29739.t000017, 29739.t000029, 29739.t000061, 29739.t000083, 29739.t000104, 29739.t000141, 29739.t000152, 29739.t000153, 29739.t000172, 29742.t000031, 29748.t000006, 29751.t000076, 29751.t000124, 29753.t000014, 29757.t000018, 29765.t000032, 29765.t000033, 29765.t000035, 29770.t000002, 29771.t000002, 29772.t000006, 29776.t000019, 29783.t000010,
29783.t000013, 29784.t000011, 29785.t000041, 29788.t000011, 29790.t000031, 29792.t000014, 29794.t000108, 29799.t000017, 29799.t000025, 29801.t000053, 29801.t000123, 29801.t000131, 29804.t000031, 29804.t000048, 29804.t000069, 29805.t000015, 29805.t000052, 29805.t000053, 29807.t000019, 29813.t000027, 29813.t000033, 29813.t000068, 29814.t000016, 29815.t000007, 29815.t000015,
29820.t000047, 29820.t000048, 29820.t000049, 29822.t000014, 29822.t000026, 29822.t000125, 29822.t000169, 29823.t000011, 29827.t000043, 29827.t000107, 29830.t000065, 29832.t000009, 29835.t000025, 29835.t000026, 29841.t000013, 29841.t000016, 29841.t000070, 29841.t000092, 29841.t000119, 29841.t000141, 29841.t000180, 29842.t000053, 29842.t000109, 29842.t000128, 29844.t000027,
29844.t000046, 29844.t000215, 29847.t000001, 29847.t000005, 29848.t000178, 29851.t000012, 29851.t000052, 29851.t000059, 29851.t000126, 29851.t000144, 29851.t000158, 29854.t000011, 29863.t000072, 29869.t000023, 29883.t000005, 29883.t000029, 29883.t000047, 29883.t000082, 29885.t000002, 29889.t000025, 29889.t000113, 29889.t000132, 29900.t000030, 29904.t000013, 29904.t000100,
29904.t000127, 29907.t000015, 29907.t000016, 29908.t000036, 29908.t000140, 29908.t000204, 29908.t000206, 29908.t000231, 29908.t000232, 29908.t000236, 29912.t000012, 29912.t000053, 29912.t000072, 29912.t000118, 29912.t000147, 29912.t000187, 29917.t000010, 29917.t000056, 29917.t000072, 29917.t000073, 29917.t000093, 29923.t000021, 29929.t000022, 29929.t000072, 29929.t000092,
29929.t000119, 29929.t000134, 29929.t000274, 29929.t000287, 29932.t000010, 29932.t000033, 29933.t000005, 29933.t000007, 29933.t000069, 29939.t000026, 29948.t000029, 29950.t000040, 29950.t000041, 29955.t000021, 29955.t000022, 29957.t000005, 29966.t000011, 29967.t000005, 29967.t000006, 29970.t000004, 29973.t000006, 29974.t000011, 29983.t000089, 29983.t000103, 29983.t000135,
29983.t000151, 29983.t000166, 29986.t000035, 29986.t000048, 29991.t000002, 29991.t000026, 29994.t000018, 29994.t000019, 29999.t000010, 30005.t000052, 30008.t000024, 30010.t000023, 30015.t000003, 30024.t000025, 30027.t000037, 30028.t000003, 30039.t000006, 30045.t000022, 30054.t000031, 30055.t000055, 30055.t000061, 30059.t000008, 30060.t000015, 30063.t000037, 30064.t000013,
30064.t000020, 30065.t000022, 30065.t000027, 30066.t000003, 30068.t000016, 30068.t000039, 30068.t000089, 30068.t000158, 30072.t000007, 30072.t000008, 30072.t000033, 30073.t000006, 30073.t000023, 30073.t000026, 30073.t000031, 30073.t000037, 30073.t000086, 30073.t000087, 30073.t000088, 30073.t000105, 30074.t000080, 30075.t000012, 30075.t000041, 30076.t000014, 30076.t000050,
30076.t000112, 30076.t000146, 30076.t000169, 30076.t000216, 30076.t000248, 30076.t000266, 30076.t000269, 30078.t000047, 30078.t000110, 30089.t000028, 30099.t000072, 30106.t000025, 30111.t000032, 30114.t000006, 30116.t000023, 30120.t000012, 30128.t000095, 30128.t000106, 30128.t000140, 30128.t000149, 30128.t000195, 30128.t000196, 30128.t000199, 30128.t000208, 30128.t000222,
30128.t000243, 30128.t000289, 30128.t000309, 30128.t000361, 30128.t000391, 30128.t000414, 30128.t000470, 30128.t000491, 30129.t000025, 30131.t000004, 30131.t000043, 30131.t000061, 30131.t000068, 30131.t000121, 30131.t000166, 30131.t000186, 30131.t000188, 30131.t000232, 30131.t000251, 30131.t000258, 30131.t000347, 30137.t000013, 30138.t000042, 30138.t000043, 30138.t000089,
30138.t000156, 30138.t000236, 30143.t000009, 30143.t000024, 30146.t000047, 30146.t000072, 30146.t000150, 30147.t000015, 30147.t000045, 30147.t000117, 30147.t000121, 30147.t000131, 30147.t000132, 30147.t000211, 30147.t000219, 30147.t000230, 30147.t000235, 30147.t000298, 30147.t000314, 30147.t000348, 30147.t000383, 30147.t000421, 30147.t000526, 30147.t000564, 30147.t000584,
30147.t000620, 30147.t000697, 30147.t000710, 30147.t000733, 30147.t000763, 30147.t000768, 30147.t000779, 30147.t000786, 30148.t000039, 30148.t000072, 30148.t000074, 30155.t000012, 30169.t000082, 30169.t000148, 30169.t000189, 30169.t000193, 30169.t000200, 30169.t000201, 30169.t000202, 30169.t000330, 30170.t000126, 30170.t000191, 30170.t000204, 30170.t000210, 30170.t000232,
30170.t000283, 30170.t000428, 30170.t000512, 30170.t000517, 30170.t000518, 30170.t000580, 30170.t000581, 30170.t000605, 30170.t000611, 30170.t000642, 30170.t000655, 30170.t000753, 30170.t000755, 30170.t000766, 30170.t000771, 30170.t000772, 30170.t000802, 30174.t000056, 30174.t000057, 30174.t000077, 30174.t000089, 30174.t000147, 30174.t000156, 30174.t000245, 30174.t000276,
30174.t000277, 30174.t000306, 30174.t000322, 30174.t000390, 30174.t000404, 30174.t000506, 30174.t000551, 30178.t000005, 30179.t000027, 30182.t000005, 30189.t000030, 30189.t000034, 30190.t000024, 30190.t000082, 30190.t000088, 30190.t000126, 30190.t000180, 30190.t000228, 30190.t000230, 30190.t000231, 30190.t000266, 30190.t000272, 30190.t000330, 30190.t000397, 30190.t000445,
30190.t000464, 30190.t000547, 30190.t000556, 30190.t000557, 30190.t000572, 30193.t000010, 30204.t000013, 30204.t000015, 30204.t000049, 30204.t000051, 30204.t000060, 30226.t000010, 30455.t000001, 30521.t000001, 30564.t000001, 30613.t000001, 30634.t000002, 30715.t000001, 30773.t000002, 30801.t000001, 30889.t000001, 30959.t000001, 31171.t000001, 31184.t000001, 31184.t000002,
31230.t000001, 31256.t000001, 31262.t000001, 31422.t000002, 31440.t000001, 31580.t000001, 31632.t000002, 31632.t000003, 31725.t000001, 31726.t000001, 31814.t000001, 31867.t000001, 31921.t000001, 32146.t000002, 32164.t000002, 32227.t000001, 32281.t000001, 32294.t000001, 32299.t000001, 32414.t000002, 32463.t000004, 32464.t000001, 32492.t000001, 32492.t000002, 32604.t000001,
32769.t000001, 32795.t000002, 32823.t000001, 32988.t000001, 33005.t000002, 33005.t000003, 33010.t000002, 33031.t000002, 33034.t000001, 33114.t000001, 33161.t000002, 33188.t000001, 33264.t000002, 33384.t000001, 33510.t000001, 33571.t000001, 33987.t000001, 34009.t000003, 34060.t000002, 34079.t000001, 34238.t000001, 34574.t000001, 34714.t000003, 34735.t000004, 34811.t000003,
34882.t000001, 34920.t000002, 34920.t000003, 35123.t000001, 35149.t000001, 35193.t000001, 35196.t000002, 35289.t000001, 35289.t000002, 35289.t000003, 35292.t000001, 35462.t000001, 35462.t000002, 35504.t000002, 35908.t000001, 36209.t000001, 37576.t000001, 37784.t000001, 38208.t000001, 38390.t000002, 39047.t000001, 39047.t000002, 39726.t000001, 40757.t000001, 41420.t000001,
42000.t000002, 42335.t000001, 42682.t000001, 42687.t000001, 43215.t000001, 43328.t000001, 43700.t000001, 44494.t000001, 44672.t000001, 45450.t000001, 46845.t000001, 47581.t000001, 47882.t000002, 50352.t000001, 50352.t000002, 50378.t000001, 50568.t000001, 50975.t000001, 50975.t000002, 51960.t000002, 52479.t000001, 52719.t000001, 53473.t000001, 53882.t000001, 54757.t000002,
55479.t000003, 55548.t000001, 56116.t000001, 56647.t000002, 56747.t000002, 57238.t000002, 58614.t000001, 59552.t000001, 60299.t000002
